Cytoskeleton in muscle cells - Oncorhynchus tshawytscha (Chinook salmon)
KEGG pathway otw04820
Organism: Oncorhynchus tshawytscha (Chinook salmon) (Eukaryotes > Animals > Fishes > other Teleostei)
Genes are placed on KEGG's reference pathway by orthology. The organism may not use every step.
Class: Cellular Processes > Cell motility

Genes
112216435: AMP deaminase 2 [K01490; EC 3.5.4.6]
112217738: AMP deaminase 2-like isoform X1 [K01490; EC 3.5.4.6]
112222034: AMP deaminase 1 isoform X1 [K01490; EC 3.5.4.6]
112222410: AMP deaminase 2 [K01490; EC 3.5.4.6]
112232585: AMP deaminase 1-like isoform X1 [K01490; EC 3.5.4.6]
ampd3a (112249144): AMP deaminase 3 isoform X1 [K01490; EC 3.5.4.6]
112251202: AMP deaminase 3 isoform X1 [K01490; EC 3.5.4.6]
112252621: AMP deaminase 3 isoform X1 [K01490; EC 3.5.4.6]
112254585: AMP deaminase 2-like isoform X1 [K01490; EC 3.5.4.6]
112263668: AMP deaminase 3-like [K01490; EC 3.5.4.6]
112223108: sodium/potassium-transporting ATPase subunit alpha-3-like isoform X1 [K01539; EC 7.2.2.13]
112226568: sodium/potassium-transporting ATPase subunit alpha-2 [K01539; EC 7.2.2.13]
112233288: sodium/potassium-transporting ATPase subunit alpha-3-like isoform X1 [K01539; EC 7.2.2.13]
atp1a2a (112237535): sodium/potassium-transporting ATPase subunit alpha-2 [K01539; EC 7.2.2.13]
112240137: sodium/potassium-transporting ATPase subunit alpha-1-like [K01539; EC 7.2.2.13]
112246559: sodium/potassium-transporting ATPase subunit alpha-3-like isoform X1 [K01539; EC 7.2.2.13]
112253654: sodium/potassium-transporting ATPase subunit alpha-1 [K01539; EC 7.2.2.13]
112255118: sodium/potassium-transporting ATPase subunit alpha-1 [K01539; EC 7.2.2.13]
112264803: sodium/potassium-transporting ATPase subunit alpha-3 isoform X3 [K01539; EC 7.2.2.13]
112266352: sodium/potassium-transporting ATPase subunit alpha-1 [K01539; EC 7.2.2.13]
112266353: sodium/potassium-transporting ATPase subunit alpha-1 [K01539; EC 7.2.2.13]
112216692: sodium/potassium-transporting ATPase subunit beta-3 [K01540]
112221088: protein ATP1B4 [K01540]
112227219: sodium/potassium-transporting ATPase subunit beta-3 [K01540]
112228636: sodium/potassium-transporting ATPase subunit beta-2 isoform X1 [K01540]
112235047: sodium/potassium-transporting ATPase subunit beta-2 isoform X1 [K01540]
112240226: sodium/potassium-transporting ATPase subunit beta-233 isoform X1 [K01540]
112251468: sodium/potassium-transporting ATPase subunit beta-233-like [K01540]
112256375: protein ATP1B4 [K01540]
atp1b2b (112257770): sodium/potassium-transporting ATPase subunit beta-2b isoform X1 [K01540]
112260242: sodium/potassium-transporting ATPase subunit beta-3 [K01540]
112264988: sodium/potassium-transporting ATPase subunit beta-3 [K01540]
atp1b1a (121846643): sodium/potassium-transporting ATPase subunit beta-1a [K01540]
eno1b (112215351): enolase 1b, (alpha) [K01689; EC 4.2.1.11]
112216434: enolase-like isoform X1 [K01689; EC 4.2.1.11]
112233275: gamma-enolase isoform X1 [K01689; EC 4.2.1.11]
112237881: gamma-enolase [K01689; EC 4.2.1.11]
112238319: enolase isoform X1 [K01689; EC 4.2.1.11]
112242190: beta-enolase [K01689; EC 4.2.1.11]
eno3 (112261943): beta-enolase [K01689; EC 4.2.1.11]
112264817: gamma-enolase isoform X1 [K01689; EC 4.2.1.11]
121841328: gamma-enolase-like [K01689; EC 4.2.1.11]
112240528: LOW QUALITY PROTEIN: formin-2-like [K02184]
112253543: LOW QUALITY PROTEIN: formin-2 [K02184]
112244969: disheveled-associated activator of morphogenesis 1 isoform X1 [K04512]
112250414: disheveled-associated activator of morphogenesis 1-like isoform X1 [K04512]
daam1a (112256815): disheveled-associated activator of morphogenesis 1 isoform X1 [K04512]
daam2 (112263450): disheveled-associated activator of morphogenesis 2 isoform X1 [K04512]
thbs3a (112222833): thrombospondin-3a [K04659]
thbs2a (112224605): thrombospondin-2 isoform X1 [K04659]
112228464: thrombospondin-3a [K04659]
112229692: thrombospondin-3b [K04659]
112236423: thrombospondin-2 isoform X1 [K04659]
112239481: thrombospondin-2-like isoform X1 [K04659]
112246248: thrombospondin-4-B-like [K04659]
112248575: thrombospondin-4-B [K04659]
112251545: thrombospondin-4 [K04659]
comp (112253319): cartilage oligomeric matrix protein [K04659]
112257427: thrombospondin-4-B [K04659]
112264679: thrombospondin-3b-like isoform X2 [K04659]
dcn (112237400): decorin [K04660]
121839367: decorin [K04660]
112216475: laminin, alpha 1/2 [K05637]
lama2 (112217557): laminin subunit alpha-2 isoform X1 [K05637]
lama1 (112227507): laminin subunit alpha-1 isoform X1 [K05637]
112240645: actin, non-muscle 6.2 [K05692]
112240902: actin, cytoplasmic 1 [K05692]
112240903: LOW QUALITY PROTEIN: actin, cytoplasmic 1 [K05692]
121844290: actin, cytoplasmic 1-like [K05692]
121844383: actin, non-muscle 6.2 [K05692]
121844384: actin, non-muscle 6.2-like [K05692]
112239349: vinculin-like [K05700]
112245009: vinculin isoform X1 [K05700]
vclb (112257962): vinculin isoform X1 [K05700]
fn1a (112225680): fibronectin 1a [K05717]
fn1b (112239140): fibronectin 1b isoform X1 [K05717]
112215587: LOW QUALITY PROTEIN: integrin beta-1 [K05719]
112215590: integrin beta-1 [K05719]
112227000: integrin beta-1 [K05719]
112228042: integrin beta-1 isoform X1 [K05719]
112260414: integrin beta-1 isoform X1 [K05719]
112225570: myosin light chain 1, skeletal muscle isoform [K05738]
myl1 (112238904): myosin light chain 1, skeletal muscle isoform [K05738]
112235885: LOW QUALITY PROTEIN: protein diaphanous homolog 1-like [K05740]
112256125: LOW QUALITY PROTEIN: protein diaphanous homolog 1 [K05740]
diaph2 (112221093): LOW QUALITY PROTEIN: protein diaphanous homolog 2 [K05741]
112256388: LOW QUALITY PROTEIN: protein diaphanous homolog 2 [K05741]
tnnc1a (112215769): troponin C type 1a (slow) isoform X1 [K05865]
112222048: troponin C, slow skeletal and cardiac muscles [K05865]
112222209: troponin C, slow skeletal and cardiac muscles [K05865]
sptan1 (112220077): spectrin alpha chain, non-erythrocytic 1 isoform X1 [K06114]
112230747: spectrin alpha chain, non-erythrocytic 1-like isoform X1 [K06114]
sptbn5 (112244936): spectrin beta chain, non-erythrocytic 5 [K06115]
112245086: spectrin beta chain, non-erythrocytic 4 [K06115]
112247802: spectrin beta chain, non-erythrocytic 1 isoform X1 [K06115]
112253128: spectrin beta chain, non-erythrocytic 1 [K06115]
112255529: spectrin beta chain, non-erythrocytic 1 isoform X1 [K06115]
112257818: spectrin beta chain, non-erythrocytic 4 [K06115]
112265118: spectrin beta chain, non-erythrocytic 4 isoform X3 [K06115]
sptbn1 (112266383): spectrin beta chain, non-erythrocytic 1 [K06115]
112267361: spectrin beta chain, non-erythrocytic 4-like isoform X1 [K06115]
col1a1b (112224508): collagen, type I, alpha 1b isoform X1 [K06236]
112225909: collagen type I alpha [K06236]
112229484: collagen type I alpha [K06236]
112258533: collagen type I alpha [K06236]
112259622: collagen type I alpha [K06236]
112264350: collagen type I alpha [K06236]
col4a6 (112214511): collagen alpha-6(IV) chain isoform X1 [K06237]
col4a5 (112215073): collagen alpha-5(IV) chain isoform X1 [K06237]
col4a3 (112216685): collagen alpha-5(IV) chain isoform X2 [K06237]
112225026: collagen alpha-2(IV) chain [K06237]
112225415: collagen alpha-1(IV) chain-like [K06237]
112226503: collagen alpha-5(IV) chain-like isoform X1 [K06237]
112227214: collagen alpha-4(IV) chain-like isoform X1 [K06237]
112237840: collagen alpha-5(IV) chain-like [K06237]
112241524: collagen alpha-2(IV) chain isoform X1 [K06237]
112241545: collagen alpha-1(IV) chain [K06237]
112260235: collagen alpha-3(IV) chain-like [K06237]
112260956: collagen alpha-6(IV) chain [K06237]
col4a4 (112264997): collagen alpha-4(IV) chain isoform X1 [K06237]
112222669: collagen alpha-1(VI) chain [K06238]
112224903: collagen alpha-2(VI) chain isoform X1 [K06238]
112225082: collagen alpha-3(VI) chain isoform X1 [K06238]
col6a2 (112226431): collagen alpha-2(VI) chain [K06238]
112237136: collagen alpha-2(VI) chain-like [K06238]
112237223: collagen alpha-2(VI) chain isoform X1 [K06238]
112239893: collagen alpha-6(VI) chain-like isoform X1 [K06238]
112240770: LOW QUALITY PROTEIN: collagen alpha-1(VI) chain [K06238]
112264195: collagen alpha-1(VI) chain isoform X1 [K06238]
col6a1 (112266321): collagen alpha-1(VI) chain [K06238]
112221492: agrin isoform X1 [K06254]
hspg2 (112216269): basement membrane-specific heparan sulfate proteoglycan core protein isoform X4 [K06255]
112221519: basement membrane-specific heparan sulfate proteoglycan core protein isoform X1 [K06255]
112249934: syndecan-1 [K06257]
tln2b (112218574): talin-2 [K06271]
tln1 (112219996): talin-1 isoform X1 [K06271]
112237383: talin-2 [K06271]
112249374: talin-2-like [K06271]
112252395: talin-2 isoform X1 [K06271]
112222506: zyxin [K06273]
121840987: zyxin [K06273]
itga2b (112258495): integrin alpha-IIb [K06476]
112219683: integrin alpha-1 isoform X1 [K06480]
itga1 (112259461): integrin alpha-1 isoform X1 [K06480]
112219685: LOW QUALITY PROTEIN: integrin alpha-2 [K06481]
112257296: integrin alpha-2 [K06481]
itga3b (112223646): integrin alpha-3b isoform X1 [K06482]
112258519: integrin alpha-3 isoform X1 [K06482]
112220187: integrin alpha-4-like [K06483]
itga4 (112224852): integrin alpha-4 [K06483]
112239204: integrin alpha-4 [K06483]
112215221: integrin alpha-5 [K06484]
112221831: LOW QUALITY PROTEIN: integrin alpha-5-like [K06484]
112246216: integrin alpha-5-like isoform X1 [K06484]
112267689: integrin alpha-5 [K06484]
112220540: integrin alpha-6-like [K06485]
112225238: integrin alpha-6 isoform X1 [K06485]
112226662: integrin alpha-6-like isoform X1 [K06485]
itga6a (112236612): integrin alpha-6 isoform X1 [K06485]
112259641: integrin alpha-6-like [K06485]
112237229: integrin alpha-V [K06487]
112239256: integrin alpha-V-like [K06487]
itgb3b (112223770): integrin beta-3 isoform X1 [K06493]
112225975: integrin beta-3-like [K06493]
112258603: integrin beta-3 [K06493]
112224778: integrin beta-4-like isoform X1 [K06525]
112237626: integrin beta-4-like isoform X1 [K06525]
112237061: integrin alpha-7-like [K06583]
112246274: integrin alpha-7 isoform X1 [K06583]
112222541: integrin alpha 8 [K06584]
112244635: integrin alpha 8 [K06584]
itga9 (112224592): integrin alpha-9 isoform X1 [K06585]
112238315: integrin alpha 9 [K06585]
112235545: integrin alpha 10 [K06586]
112255022: integrin alpha 10 [K06586]
itga11b (112218294): integrin alpha-11 isoform X1 [K06587]
112238567: integrin alpha 11 [K06587]
112225600: integrin beta-5 isoform X1 [K06588]
itgb5 (112238437): integrin beta-5 [K06588]
112255167: integrin beta-6 isoform X1 [K06589]
112266506: integrin beta-6 [K06589]
112216380: integrin beta-7-like isoform X1 [K06590]
itgb7 (112217664): integrin beta-7 isoform X1 [K06590]
112254586: integrin beta-7 [K06590]
112229210: integrin beta-8-like [K06591]
112265822: integrin beta-8 [K06591]
112247206: versican core protein [K06793]
vcana (112263380): versican core protein [K06793]
112240592: fibrillin 1 [K06825]
112226847: desmocollin-2 isoform X1 [K07601]
112251293: desmocollin-2 [K07601]
112260569: desmocollin-3 [K07601]
vim (112215555): vimentin [K07606]
112219755: vimentin-like [K07606]
112242070: vimentin A2-like [K07606]
vimr2 (112257104): alpha-internexin [K07606]
112257244: vimentin-like [K07606]
112239724: desmin-like isoform X1 [K07610]
112239769: desmin-like isoform X1 [K07610]
112251749: glial fibrillary acidic protein-like [K07610]
112253826: desmin-like [K07610]
112267721: desmin-like [K07610]
lmnb1 (112220010): lamin-B1 [K07611]
lmnl3 (112240011): lamin L3 isoform X1 [K07611]
lmnb2 (112251434): lamin-B2 [K07611]
112222045: biglycan [K08118]
bgnb (112229711): biglycan [K08118]
112215778: collagen type IX alpha [K08131]
col9a3 (112222169): collagen alpha-3(IX) chain [K08131]
zgc:113232 (112222547): collagen alpha-1(I) chain [K08131]
112234309: collagen type IX alpha [K08131]
col9a1b (112242268): collagen, type IX, alpha 1b isoform X1 [K08131]
112245729: collagen type IX alpha [K08131]
112264428: collagen type IX alpha [K08131]
col9a1a (112265231): collagen, type IX, alpha 1a [K08131]
121838936: collagen type IX alpha [K08131]
121841453: collagen type IX alpha [K08131]
112241717: calpain-3-like [K08573; EC 3.4.22.54]
capn3b (112249945): calpain-3b isoform X1 [K08573; EC 3.4.22.54]
capn3a (112255824): calpain-3 isoform X1 [K08573; EC 3.4.22.54]
112214895: LOW QUALITY PROTEIN: ankyrin-2-like [K09255]
112239785: ankyrin-2-like [K09255]
ank2b (112260090): ankyrin-2b isoform X1 [K09255]
112253101: ankyrin-3 isoform X1 [K09259]
112253201: ankyrin-3 isoform X1 [K09259]
ank3a (112255119): ankyrin-3 isoform X1 [K09259]
112228813: tropomyosin alpha-3 chain isoform X1 [K09290]
112229688: tropomyosin alpha-3 chain isoform X1 [K09290]
112264669: tropomyosin alpha-3 chain isoform X3 [K09290]
112221415: cysteine and glycine-rich protein 1 [K09377]
csrp2 (112225472): cysteine and glycine-rich protein 2 [K09377]
csrp3 (112232286): cysteine and glycine-rich protein 3 [K09377]
112254191: cysteine and glycine-rich protein 1 [K09377]
jupb (112225937): junction plakoglobin [K10056]
112245696: junction plakoglobin-like [K10056]
112258563: junction plakoglobin-like [K10056]
112265218: junction plakoglobin [K10056]
112215535: myosin regulatory light chain 2, ventricular/cardiac muscle isoform [K10351]
112255301: myosin regulatory light chain 2, ventricular/cardiac muscle isoform-like [K10351]
112226307: myosin-9-like isoform X1 [K10352]
112230095: myosin-11 isoform X1 [K10352]
112230112: myosin-9-like isoform X1 [K10352]
112230268: myosin-10 isoform X1 [K10352]
112241768: myosin-11-like [K10352]
112258730: myosin-10-like isoform X1 [K10352]
112258842: myosin-10 isoform X1 [K10352]
112258853: myosin-9-like isoform X1 [K10352]
112263717: myosin-11 isoform X1 [K10352]
112263846: myosin-10 isoform X3 [K10352]
myh9a (112263894): myosin-9 isoform X1 [K10352]
acta1b (112224533): actin, alpha skeletal muscle 2 [K10354, K12314]
112259792: actin, alpha skeletal muscle 2-like [K10354, K12314]
112265243: actin, alpha skeletal muscle 2 [K10354, K12314]
112218850: F-actin-capping protein subunit alpha-2 [K10364]
112221159: F-actin-capping protein subunit alpha-1 [K10364]
capza1b (112221341): F-actin-capping protein subunit alpha-1b [K10364]
112252649: F-actin-capping protein subunit alpha-2 [K10364]
112254217: F-actin-capping protein subunit alpha-1-like [K10364]
capzb (112217943): F-actin-capping protein subunit beta isoform X1 [K10365]
112254556: F-actin-capping protein subunit beta isoforms 1 and 2 isoform X1 [K10365]
tmod4 (112222940): tropomodulin-4 [K10370]
112229203: tropomodulin-4 [K10370]
112231846: tropomodulin-1 isoform X1 [K10370]
tmod2 (112240525): tropomodulin-2 [K10370]
112244997: tropomodulin-1 isoform X1 [K10370]
121843362: tropomodulin-3-like [K10370]
112214352: troponin I, slow skeletal muscle-like [K10371]
112216854: troponin I, slow skeletal muscle-like isoform X1 [K10371]
tnni1c (112218629): troponin I, skeletal, slow c isoform X1 [K10371]
112218899: troponin I, cardiac muscle-like [K10371]
112218900: troponin I, slow skeletal muscle [K10371]
112218901: troponin I, cardiac muscle-like [K10371]
112221398: troponin I, slow skeletal muscle [K10371]
112238550: troponin I, slow skeletal muscle-like isoform X1 [K10371]
112253391: troponin I, slow skeletal muscle [K10371]
112254192: troponin I, slow skeletal muscle isoform X1 [K10371]
112223748: troponin T, slow skeletal muscle isoform X1 [K10372]
112249151: troponin T, slow skeletal muscle-like [K10372]
112258421: troponin T, slow skeletal muscle-like isoform X3 [K10372]
112218576: tropomyosin alpha-1 chain isoform X1 [K10373]
112249372: tropomyosin alpha-1 chain isoform X1 [K10373]
112252396: tropomyosin alpha-1 chain isoform X1 [K10373]
tpm2 (112219998): tropomyosin beta chain isoform X1 [K10374]
112250800: tropomyosin alpha-1 chain isoform X1 [K10375]
112252201: tropomyosin alpha-1 chain isoform X1 [K10375]
112260901: tropomyosin alpha-1 chain isoform X1 [K10375]
112226843: desmoplakin [K10381]
112250196: desmoplakin isoform X1 [K10381]
112251318: desmoplakin isoform X1 [K10381]
dspa (112260574): desmoplakin isoform X1 [K10381]
112223137: plectin isoform X4 [K10388]
112233084: plectin isoform X4 [K10388]
112264953: plectin isoform X1 [K10388]
112246317: tripartite motif-containing protein 54 [K10653]
trim54 (112250347): tripartite motif-containing protein 54 [K10653]
112233612: tripartite motif-containing protein 55-like isoform X1 [K10654]
112225083: E3 ubiquitin-protein ligase TRIM63-like [K10655; EC 2.3.2.27]
112234919: E3 ubiquitin-protein ligase TRIM63-like [K10655; EC 2.3.2.27]
trim63a (112266288): E3 ubiquitin-protein ligase TRIM63a [K10655; EC 2.3.2.27]
112216006: troponin C, skeletal muscle [K12042]
112222368: troponin C, skeletal muscle [K12042]
112222370: troponin C, skeletal muscle [K12042]
112218201: troponin I, fast skeletal muscle isoform X1 [K12043]
tnni2a.2 (112218202): troponin I type 2a (skeletal, fast), tandem duplicate 2 isoform X1 [K12043]
112218203: troponin I, fast skeletal muscle-like [K12043]
112218205: troponin I, fast skeletal muscle [K12043]
112218206: troponin I, fast skeletal muscle-like [K12043]
112222715: troponin I, fast skeletal muscle-like isoform X1 [K12043]
112222829: troponin I, fast skeletal muscle [K12043]
112222952: uncharacterized protein LOC112222952 isoform X1 [K12043]
112223075: troponin I, fast skeletal muscle-like isoform X1 [K12043]
112223336: troponin I, fast skeletal muscle [K12043]
112223423: troponin I, fast skeletal muscle [K12043]
112241652: troponin I, fast skeletal muscle-like [K12043]
112241653: troponin I, fast skeletal muscle-like isoform X1 [K12043]
121838739: troponin I, fast skeletal muscle-like [K12043]
121845951: troponin I, fast skeletal muscle-like [K12043]
112214355: troponin T, cardiac muscle-like isoform X1 [K12045]
112216852: troponin T, cardiac muscle-like isoform X1 [K12045]
tnnt2c (112217045): troponin T2c, cardiac [K12045]
112218896: troponin T, cardiac muscle isoforms [K12045]
tnnt2b (112254193): troponin T, cardiac muscle isoforms isoform X1 [K12045]
tnnt2a (112258556): troponin T type 2a (cardiac) [K12045]
112218197: troponin T, fast skeletal muscle isoforms isoform X1 [K12046]
tnnt3a (112223913): troponin T type 3a (skeletal, fast) isoform X1 [K12046]
112217913: actin, alpha cardiac muscle 1 [K12314]
actc1a (112217949): actin, alpha cardiac muscle [K12314]
112218885: actin, alpha cardiac muscle 1-like [K12314]
112235643: actin, alpha cardiac muscle [K12314]
acte1 (112252672): beta-actin-like protein 2 [K12314]
112256654: actin, alpha cardiac muscle [K12314]
112261625: actin, alpha cardiac muscle 1 [K12314]
112261825: actin, alpha cardiac muscle [K12314]
112216997: LOW QUALITY PROTEIN: myosin-binding protein C, slow-type [K12557]
mybpc2b (112223739): myosin binding protein Cb isoform X1 [K12558]
mybpc2a (112226195): myosin binding protein Ca isoform X1 [K12558]
112228549: delta-sarcoglycan [K12563]
112257895: delta-sarcoglycan [K12563]
112257801: gamma-sarcoglycan-like [K12564]
112265593: gamma-sarcoglycan [K12564]
sgca (112224510): alpha-sarcoglycan [K12565]
112249042: beta-sarcoglycan [K12566]
sgcb (112251127): beta-sarcoglycan [K12566]
112224854: LOW QUALITY PROTEIN: titin-like [K12567; EC 2.7.11.1]
ttn.1 (112225561): titin [K12567; EC 2.7.11.1]
112239048: LOW QUALITY PROTEIN: titin [K12567; EC 2.7.11.1]
112216428: emerin [K12569]
emd (112222415): emerin [K12569]
112222965: lamin-A [K12641]
112229479: lamin-A [K12641]
112230026: lamin-A [K12641]
pkp2 (112264544): plakophilin 2 [K12642]
112226781: myosin light chain 1, cardiac muscle-like [K12749]
112260649: myosin light chain 1, cardiac muscle-like isoform X1 [K12749]
112225812: myosin light chain 4-like [K12750]
112233494: myosin light chain 4-like [K12750]
cmlc1 (112248900): cardiac myosin light chain-1 [K12750]
myl4 (112259399): myosin light chain 4 isoform X2 [K12750]
myl7 (112262626): myosin regulatory light chain 2, atrial isoform [K12754]
112214243: myosin regulatory light polypeptide 9 [K12755]
112246201: myosin regulatory light polypeptide 9-like [K12755]
mylpfb (112223872): myosin regulatory light chain 2, skeletal muscle isoform isoform X2 [K12758]
112258967: myosin regulatory light chain 2, skeletal muscle isoform type 2 [K12758]
112259027: myosin regulatory light chain 2, skeletal muscle isoform type 2 [K12758]
112263934: myosin regulatory light chain 2, skeletal muscle isoform-like [K12758]
112265467: elastin isoform X18 [K14211]
112267045: elastin isoform X1 [K14211]
112229416: syndecan 3 [K16337]
sdc3 (112264492): syndecan 3 [K16337]
112223388: syndecan 4 [K16338]
sdc4 (112254131): syndecan 4 [K16338]
112217958: thrombospondin-1 [K16857]
112233141: thrombospondin-1 [K16857]
thbs1b (112249819): thrombospondin-1 [K16857]
112256663: thrombospondin-1-like [K16857]
112215758: fibulin-2 isoform X1 [K17307]
112218177: fibulin-1 isoform X1 [K17307]
112221319: fibulin-2-like isoform X1 [K17307]
112227345: fibulin-1 isoform X1 [K17307]
112255384: fibulin-2-like [K17307]
112227360: obscurin-like isoform X1 [K17531; EC 2.7.11.1]
112246684: obscurin-like isoform X1 [K17531; EC 2.7.11.1]
obscna (112251535): obscurin [K17531; EC 2.7.11.1]
112259617: obscurin-like [K17531; EC 2.7.11.1]
112215297: myosin-7-like [K17751]
112215298: myosin-7 [K17751]
112224716: myosin-7 [K17751]
112226875: myosin-6 [K17751]
112227823: myosin-7-like [K17751]
112227824: myosin-7 isoform X1 [K17751]
112227825: myosin-7-like [K17751]
112227826: myosin-7-like [K17751]
myh6 (112249906): myosin-6 [K17751]
112260537: myosin-7-like [K17751]
neb (112224260): LOW QUALITY PROTEIN: nebulin [K18267]
112224863: nebulin-like isoform X1 [K18267]
112217375: nesprin-1 [K19326]
syne1a (112217722): nesprin-1 [K19326]
112255798: nesprin-1 [K19326]
syne1b (112262436): nesprin-1 [K19326]
112250423: nesprin-2 [K19346]
112220002: SUN domain-containing protein 1-like isoform X1 [K19347]
112225797: SUN domain-containing protein 2-like isoform X1 [K19347]
112263903: SUN domain-containing protein 1 isoform X1 [K19347]
112217644: delta(14)-sterol reductase LBR [K19532; EC 1.3.1.70]
lbr (112250363): delta(14)-sterol reductase LBR isoform X1 [K19532; EC 1.3.1.70]
col27a1a (112219709): collagen alpha-1(XXVII) chain A isoform X1 [K19721]
112263910: collagen alpha-1(XXVII) chain B isoform X2 [K19721]
pdlim5b (112219487): PDZ and LIM domain protein 5b isoform X1 [K19867]
112246636: PDZ and LIM domain protein 5 isoform X1 [K19867]
112247734: PDZ and LIM domain protein 7-like [K19867]
112220701: palladin [K19875]
112256036: myotilin [K19875]
112227527: telethonin-like [K19879]
112236134: telethonin [K19879]
112245889: telethonin [K19879]
112258631: telethonin [K19879]
112214860: alpha-actinin-3 [K21073]
112228938: alpha-actinin-3 [K21073]
112241380: alpha-actinin-2-like [K21073]
112253090: alpha-actinin-2 isoform X1 [K21073]
112254976: alpha-actinin-2 isoform X1 [K21073]
112259856: alpha-actinin-3-like [K21073]
112223457: ankyrin repeat domain-containing protein 1 isoform X1 [K21433]
112224022: ankyrin repeat domain-containing protein 1 [K21433]
112224265: ankyrin repeat domain-containing protein 1 isoform X1 [K21433]
112260081: ankyrin repeat domain-containing protein 1-like isoform X1 [K21433]
112247656: ankyrin repeat domain-containing protein 2 [K21434]
112255783: nesprin-3 isoform X1 [K21761]
112252547: myopalladin isoform X1 [K22028]
112252793: myopalladin isoform X1 [K22028]
lmod2b (112214336): leiomodin-2 [K22030]
112216194: leiomodin-1 [K22030]
112216878: leiomodin-2 [K22030]
112218215: leiomodin-2 [K22030]
lmod1b (112221083): leiomodin-1 [K22030]
lmod3 (112221942): leiomodin-3 [K22030]
112254223: leiomodin-1-like [K22030]
112252546: sarcospan [K22194]
112247575: fibrillin-2 [K23342]
112251550: fibrillin-2 isoform X1 [K23342]
112228327: PDZ and LIM domain protein 4 isoform X1 [K23353]
112248480: PDZ and LIM domain protein 2 [K23353]
pdlim1 (112252805): PDZ and LIM domain protein 1 [K23353]
pdlim3b (112255986): PDZ and LIM domain protein 3b isoform X1 [K23353]
112261388: PDZ and LIM domain protein 3 [K23353]
112228845: spectrin beta chain, non-erythrocytic 1-like isoform X1 [K23932]
112231300: spectrin beta chain, non-erythrocytic 1-like isoform X1 [K23932]
112215233: formin-like protein 3 isoform X1 [K23957]
112221705: formin-like protein 3 isoform X1 [K23957]
112223240: formin-like protein 1 isoform X1 [K23957]
112224177: LOW QUALITY PROTEIN: formin-like protein 1 [K23957]
fmnl2a (112225164): LOW QUALITY PROTEIN: formin-like protein 2 [K23957]
112226011: formin-like protein 1 [K23957]
fmnl1a (112226012): formin-like protein 1 [K23957]
112234153: formin-like protein 2 isoform X1 [K23957]
fmnl2b (112247515): formin-like protein 2 isoform X1 [K23957]
112217660: LOW QUALITY PROTEIN: inverted formin-2 [K23958]
112256644: inverted formin-2 [K23958]
112261835: inverted formin-2 isoform X2 [K23958]
112255023: alpha-1-syntrophin [K24063]
sntb1 (112225081): beta-syntrophin [K24064]
112252288: beta-syntrophin [K24064]
112259978: synaptopodin-2 [K24066]
112215433: myosin heavy chain, fast skeletal muscle [K24220]
112215446: myosin heavy chain, fast skeletal muscle [K24220]
112216026: myosin-7 isoform X1 [K24220]
112220144: myosin heavy chain, fast skeletal muscle-like [K24220]
112224365: myosin heavy chain, fast skeletal muscle-like [K24220]
112237551: myosin heavy chain, fast skeletal muscle [K24220]
112237552: myosin heavy chain, fast skeletal muscle-like [K24220]
112238579: myosin heavy chain, fast skeletal muscle-like isoform X1 [K24220]
112241881: myosin heavy chain, fast skeletal muscle-like [K24220]
112245814: myosin heavy chain, fast skeletal muscle-like [K24220]
112246584: myosin heavy chain, fast skeletal muscle-like [K24220]
112246863: myosin heavy chain, fast skeletal muscle-like [K24220]
112259631: myosin heavy chain, fast skeletal muscle-like isoform X1 [K24220]
112260919: myosin heavy chain, fast skeletal muscle [K24220]
112260920: myosin heavy chain, fast skeletal muscle-like isoform X1 [K24220]
112262515: myosin heavy chain, fast skeletal muscle-like [K24220]
112246067: four and a half LIM domains protein 3-like [K24414]
112224062: nebulin-related-anchoring protein [K24421]
112215661: myomesin [K24495]
myom1a (112223732): myomesin [K24495]
112223928: myomesin [K24495]
myom1b (112227963): myomesin [K24495]
112245530: myomesin [K24495]
myom3 (112246143): myomesin [K24495]
myom2b (112257078): myomesin [K24495]
myom2a (112265236): myomesin [K24495]
112215362: LIM zinc-binding domain-containing Nebulette-like [K25865]
112233590: LIM zinc-binding domain-containing Nebulette isoform X14 [K25865]
nebl (112260151): nebulette [K25865]
112214696: myozenin-2-like [K26050]
112220764: myozenin-2 [K26050]
112224766: myozenin-1-like isoform X1 [K26050]
112231407: myozenin-2 isoform X1 [K26050]
myoz2b (112231679): myozenin-2b isoform X1 [K26050]
112234396: myozenin-2 isoform X1 [K26050]
112252929: myozenin-1 [K26050]
112253744: myozenin-1 isoform X1 [K26050]
112256091: myozenin-2-like [K26050]
112259977: myozenin-2 [K26050]
112260604: dystrobrevin alpha isoform X1 [K26998]
112229222: epsilon-sarcoglycan [K27061]
sgce (112264353): epsilon-sarcoglycan [K27061]
xirp2b (112236256): xin actin-binding repeat-containing protein [K27381]
112255141: xin actin-binding repeat-containing protein [K27381]
xirp1 (112260929): xin actin-binding repeat-containing protein [K27381]
112266449: xin actin-binding repeat-containing protein [K27381]
112228417: creatine kinase M-type [K27382; EC 2.7.3.2]
zgc:172076 (112230448): zgc:172076 [K27382; EC 2.7.3.2]
112258016: creatine kinase M-type [K27382; EC 2.7.3.2]
112265305: creatine kinase M-type-like [K27382; EC 2.7.3.2]
112266890: creatine kinase M-type [K27382; EC 2.7.3.2]
112214278: filamin-C-like isoform X1 [K27393]
112217177: filamin-C-like isoform X1 [K27393]
112219043: filamin-C-like [K27393]
112232475: filamin-C-like [K27393]
112244889: transmembrane protein 43 [K27488]
